EMBL GEMs Bdellovibrio exovorus JSS: Fatty Acid Degradation
Organism: Bdellovibrio exovorus JSS
3 reactions and 3 genes.
The model file names no subsystems; reactions are grouped by the subsystem or pathway that their identifiers have in BiGG, VMH, KEGG or MetaCyc, so a group may be only a fragment of its pathway.

1. Acyl-CoA dehydrogenase (butanoyl-CoA) (ACOAD1), EC 1.3.99.2
   Crotonoyl-CoA + H+ + NADH -> Butanoyl-CoA + NAD+  (cytosol)
   Genes: WP_015470046.1

2. Acyl-CoA dehydrogenase (hexanoyl-CoA) (ACOAD2), EC 1.3.1.44
   H+ + Trans-Hex-2-enoyl-CoA + NADH -> Hexanoyl-CoA (n-C6:0CoA) + NAD+  (cytosol)
   Genes: WP_015470046.1 or WP_015470100.1

3. Fatty acid  CoA ligase  tetradecanoate (FACOAL140)
   ATP + CoA + Tetradecanoate (n-C14:0) -> AMP + Diphosphate + Tetradecanoyl-CoA (n-C14:0CoA)  (cytosol)
   Genes: WP_015470705.1